Pathway: Autophagy - other - Cryptococcus neoformans var. grubii H99
KEGG pathway cng04136
Organism: Cryptococcus neoformans var. grubii H99 (Eukaryotes > Fungi > Basidiomycetes > Tremellomycetes)
Derived from the reference map by orthology, which does not show that the pathway is active here.
Only part of this genome's gene assignments is listed here.
Class: Cellular Processes > Transport and catabolism

Autophagy is a degradative pathway for the removal of cytoplasmic materials in eukaryotic cells, and is characterized by the formation of a double-membrane structure called the autophagosome, either in a housekeeping capacity or during stress and senescence. The process of autophagy could be divided into several stages: induction, vesicle nucleation, elongation and closure, and fusion and digestion. Most essential autophagic machineries are conserved throughout eukaryotes (see map04140 for animals and map04138 for fungi). This map is for other eukaryotes including plants and protists, where autophagy related genes (ATGs) play similar roles in the life cycle. However, autophagy has been relatively less studied in lower eukaryotes.

Interactions and regulation (reference wiring, genes placed by orthology):
  Key: -> activation, -| inhibition, => induced expression, =| repressed expression, --- binding, -+- dissociation, ..> indirect effect, -/- lost interaction, ... state change.
  CNAG_00321 [RAPTOR]/CNAG_01063 [RAPTOR] --- CNAG_06642 [MTOR]
  CNAG_06642 [MTOR] --- CNAG_06107 [MLST8]
  the complex of CNAG_00321 [RAPTOR]/CNAG_01063 [RAPTOR] + CNAG_06642 [MTOR] + CNAG_06107 [MLST8] -| CNAG_05005 [ULK2] (phosphorylation)
  CNAG_02177 [PPP2C] -| CNAG_05005 [ULK2] (dephosphorylation)

Genes:
  CNAG_02177: serine/threonine-protein phosphatase PP2A catalytic subunit [K04382; EC 3.1.3.16]
  CNAG_06642: Atypical/PIKK/FRAP protein kinase [K07203; EC 2.7.11.1]
  CNAG_00321: dRaptor [K07204]
  CNAG_01063: WD-repeat protein mip1 [K07204]
  CNAG_06107: G protein beta subunit-like [K08266]
  CNAG_05005: ULK/ULK protein kinase [K08269; EC 2.7.11.1]
  CNAG_02680: VPS15 protein kinase [K08333; EC 2.7.11.1]
  CNAG_01773: beclin 1 [K08334]
  CNAG_00816: microtubule binding protein [K08341]
